Numa1
Organism: Mus musculus (translated from human by orthology)
Evidence: text mining, prediction, high-throughput screens or automatic expansion of pathway diagrams; not curated as such by hand
Identifier: E9Q7G0
Protein name: Nuclear mitotic apparatus protein 1

Text-mined or predicted regulation:
Mapk3 (Mitogen-activated protein kinase 3) acts on Numa1 [REACH; PMID 23712012]
Transcription factors without a cited paper, each regulates transcription of Numa1: Ctcf, Egr1, Esr1, Ets1, Foxa1, Foxp1, Gata3, Hnf4a, Prdm14, Spi1, Stat1 [PAZAR, DoRothEA confidence D]; E2f7, Hbp1, Maf, Nfatc1, Srf, Vdr, Zbtb11, Zkscan1, Znf207 [ReMap, DoRothEA confidence D]; Rfx5 [ENCODE-proximal]; Satb1 [ARACNe-GTEx, ReMap, DoRothEA confidence C]; Tfap2c [HOCOMOCO, PAZAR, DoRothEA confidence C]
Phosphorylation at Thr1997 by Mapk3 [REACH; PMID 23712012]